Organism: Marisediminitalea aggregata. Proteins placed by automatic annotation (unreviewed entries).

Member: apolipoprotein N-acyltransferase (EC 2.3.1.269). Genes: lnt (SAMN05216361_2266, A0A1M5JUV8)
  N-terminal S-1,2-diacyl-sn-glyceryl-L-cysteinyl-[lipoprotein] + a glycerophospholipid = N-acyl-S-1,2-diacyl-sn-glyceryl-L-cysteinyl-[lipoprotein] + a 2-acyl-sn-glycero-3-phospholipid + H(+) [RHEA:48228]

Pathway: lipoprotein biosynthesis (N-acyl transfer) (protein modification) in Marisediminitalea aggregata.
